LPS core biosynthesis in Paraburkholderia caballeronis

Class: Bacterial outer membrane biogenesis. Proteins placed by automatic annotation (unreviewed entries).

Member: lipid IVA 3-deoxy-D-manno-octulosonic acid transferase (EC 2.4.99.12). Genes: SAMN05192542_109126 (A0A1H7R596)
  lipid IVA (E. coli) + CMP-3-deoxy-beta-D-manno-octulosonate = alpha-Kdo-(2->6)-lipid IVA (E. coli) + CMP + H(+) [RHEA:28066]
